One subsystem of EMBL GEMs Flavihumibacter petaseus NBRC 106054, a genome-scale metabolic model of Flavihumibacter petaseus NBRC 106054: 45 reactions and 18 genes.
The model file names no subsystems; reactions are grouped by the subsystem or pathway that their identifiers have in BiGG, VMH, KEGG or MetaCyc, so a group may be only a fragment of its pathway.

reaction | equation | compartment | EC | gene rule | PMID
Acetyl-CoA C-acyltransferase (decanoyl-CoA) (r) | 3-Oxododecanoyl-CoA + CoA -> Acetyl-CoA + Decanoyl-CoA (n-C10:0CoA) | cytosol | 2.3.1.9 | WP_046370984.1 | -
Acetyl-CoA C-acetyltransferase | 2 Acetyl-CoA <-> Acetoacetyl-CoA + CoA | cytosol | 2.3.1.9 | WP_046367367.1 or WP_046369735.1 or WP_046370984.1 | -
3-hydroxyacyl-CoA dehydrogenase (acetoacetyl-CoA) | Acetoacetyl-CoA + H+ + NADH <-> (S)-3-Hydroxybutanoyl-CoA + NAD+ | cytosol | 1.1.1.35 | WP_046371560.1 | -
3-hydroxyacyl-CoA dehydratase (3-hydroxybutanoyl-CoA) | (S)-3-Hydroxybutanoyl-CoA <-> Crotonoyl-CoA + H2O | cytosol | 4.2.1.55 | WP_046367482.1 | -
Acyl-CoA dehydrogenase (butanoyl-CoA) | Butanoyl-CoA + FAD <-> Crotonoyl-CoA + FADH2 | cytosol | 1.3.99.3 | WP_046370240.1 | -
3-ketoacyl-CoA thiolase | Acetoacetyl-CoA + CoA -> 2 Acetyl-CoA | cytosol | 2.3.1.9 | WP_046369735.1 | -
Acetyl-CoA C-acyltransferase (butanoyl-CoA) (r) | Acetyl-CoA + Butanoyl-CoA <-> 3-Oxohexanoyl-CoA + CoA | cytosol | 2.3.1.9 | WP_046370984.1 | -
3-hydroxyacyl-CoA dehydrogenase (3-oxohexanoyl-CoA) | 3-Oxohexanoyl-CoA + H+ + NADH <-> (S)-3-Hydroxyhexanoyl-CoA + NAD+ | cytosol | 1.1.1.35 | WP_046370937.1 or WP_046371560.1 | -
3-hydroxyacyl-CoA dehydratase (3-hydroxyhexanoyl-CoA) | (S)-3-Hydroxyhexanoyl-CoA <-> H2O + Trans-Hex-2-enoyl-CoA | cytosol | 4.2.1.74 | WP_046367482.1 or WP_046368106.1 | -
Acyl-CoA dehydrogenase (hexanoyl-CoA) | FAD + Hexanoyl-CoA (n-C6:0CoA) <-> FADH2 + Trans-Hex-2-enoyl-CoA | cytosol | 1.3.99.3 | WP_046370240.1 | -
Acetyl-CoA C-acyltransferase (hexanoyl-CoA) (r) | Acetyl-CoA + Hexanoyl-CoA (n-C6:0CoA) <-> 3-Oxooctanoyl-CoA + CoA | cytosol | 2.3.1.9 | WP_046370984.1 | -
3-hydroxyacyl-CoA dehydrogenase (3-oxooctanoyl-CoA) | 3-Oxooctanoyl-CoA + H+ + NADH <-> (S)-3-Hydroxyoctanoyl-CoA + NAD+ | cytosol | 1.1.1.35 | WP_046370937.1 or WP_046371560.1 | -
3-hydroxyacyl-CoA dehydratase (3-hydroxyoctanoyl-CoA) | (S)-3-Hydroxyoctanoyl-CoA <-> H2O + Trans-Oct-2-enoyl-CoA | cytosol | 4.2.1.74 | WP_046367482.1 or WP_046368106.1 | -
Acyl-CoA dehydrogenase (octanoyl-CoA) | FAD + Octanoyl-CoA (n-C8:0CoA) <-> FADH2 + Trans-Oct-2-enoyl-CoA | cytosol | 1.3.99.3 | WP_046370240.1 | -
Acetyl-CoA C-acyltransferase (octanoyl-CoA) (r) | Acetyl-CoA + Octanoyl-CoA (n-C8:0CoA) <-> 3-Oxodecanoyl-CoA + CoA | cytosol | 2.3.1.9 | WP_046370984.1 | -
3-hydroxyacyl-CoA dehydrogenase (3-oxodecanoyl-CoA) | 3-Oxodecanoyl-CoA + H+ + NADH <-> (S)-3-Hydroxydecanoyl-CoA + NAD+ | cytosol | 1.1.1.35 | WP_046370937.1 or WP_046371560.1 | -
3-hydroxyacyl-CoA dehydratase (3-hydroxydecanoyl-CoA) | (S)-3-Hydroxydecanoyl-CoA <-> Trans-Dec-2-enoyl-CoA + H2O | cytosol | 4.2.1.74 | WP_046367482.1 or WP_046368106.1 | -
Acyl-CoA dehydrogenase (decanoyl-CoA) | Decanoyl-CoA (n-C10:0CoA) + FAD <-> Trans-Dec-2-enoyl-CoA + FADH2 | cytosol | 1.3.99.3 | WP_046370240.1 | -
Acetyl-CoA C-acyltransferase (dodecanoyl-CoA) (r) | Acetyl-CoA + Dodecanoyl-CoA (n-C12:0CoA) <-> 3-Oxotetradecanoyl-CoA + CoA | cytosol | 2.3.1.9 | WP_046370984.1 | -
3-hydroxyacyl-CoA dehydrogenase (3-oxotetradecanoyl-CoA) | 3-Oxotetradecanoyl-CoA + H+ + NADH <-> (S)-3-Hydroxytetradecanoyl-CoA + NAD+ | cytosol | 1.1.1.35 | WP_046370937.1 or WP_046371560.1 | -
3-hydroxyacyl-CoA dehydratase (3-hydroxytetradecanoyl-CoA) | (S)-3-Hydroxytetradecanoyl-CoA <-> H2O + Trans-Tetradec-2-enoyl-CoA | cytosol | 4.2.1.74 | WP_046367482.1 or WP_046368106.1 | -
Acyl-CoA dehydrogenase (tetradecanoyl-CoA) | FAD + Tetradecanoyl-CoA (n-C14:0CoA) <-> FADH2 + Trans-Tetradec-2-enoyl-CoA | cytosol | 1.3.99.3 | WP_046370240.1 | -
3-cis-2-trans-enoyl-CoA isomerase | Tetradecenoyl-CoA (n-C14:1CoA) <-> Trans-Tetradec-2-enoyl-CoA | cytosol | 5.3.3.8 | WP_046367482.1 | -
Acetyl-CoA C-acyltransferase (tetradecanoyl-CoA) (r) | Acetyl-CoA + Tetradecanoyl-CoA (n-C14:0CoA) <-> 3-Oxohexadecanoyl-CoA + CoA | cytosol | 2.3.1.9 | WP_046370984.1 | -
3-hydroxyacyl-CoA dehydrogenase (3-oxohexadecanoyl-CoA) | 3-Oxohexadecanoyl-CoA + H+ + NADH <-> (S)-3-Hydroxyhexadecanoyl-CoA + NAD+ | cytosol | 1.1.1.35 | WP_046370937.1 or WP_046371560.1 | -
3-hydroxyacyl-CoA dehydratase (3-hydroxyhexadecanoyl-CoA) | (S)-3-Hydroxyhexadecanoyl-CoA <-> H2O + Trans-Hexadec-2-enoyl-CoA | cytosol | 4.2.1.74 | WP_046367482.1 or WP_046368106.1 | -
Acyl-CoA dehydrogenase (hexadecanoyl-CoA) | FAD + Palmitoyl-CoA (n-C16:0CoA) <-> FADH2 + Trans-Hexadec-2-enoyl-CoA | cytosol | 1.3.99.3 | WP_046370240.1 | -
3-cis-2-trans-enoyl-CoA isomerase | Hexadecenoyl-CoA (n-C16:1CoA) <-> Trans-Hexadec-2-enoyl-CoA | cytosol | 5.3.3.8 | WP_046367482.1 | -
Acetyl-CoA acyltransferase (hexadecanoyl-CoA), (r) | 3-Oxooctadecanoyl-CoA + CoA <-> Acetyl-CoA + Palmitoyl-CoA (n-C16:0CoA) | cytosol | - | - | -
Acetyl-CoA carboxylase | Acetyl-CoA + ATP + Bicarbonate -> ADP + H+ + Malonyl-CoA + Phosphate | cytosol | 6.4.1.2 | - | -
Malonyl-CoA-ACP transacylase | Acyl carrier protein + Malonyl-CoA <-> CoA + Malonyl-[acyl-carrier protein] | cytosol | 2.3.1.86 | WP_046371584.1 | -
Beta-ketoacyl-ACP synthase | Acetyl-ACP + H+ + Malonyl-[acyl-carrier protein] -> Acyl carrier protein + Acetoacetyl-ACP + CO2 | cytosol | 2.3.1.86 | WP_046367089.1 or WP_046367493.1 or WP_046367851.1 or WP_046371589.1 | -
Acetyl-CoA ACP transacylase | Acyl carrier protein + Acetyl-CoA <-> Acetyl-ACP + CoA | cytosol | 2.3.1.86 | WP_046367089.1 or WP_046367493.1 or WP_046367851.1 or WP_046371589.1 or (WP_026751146.1 and WP_046368694.1) | -
Beta-ketoacyl-ACP synthase (2) | Acetyl-CoA + H+ + Malonyl-[acyl-carrier protein] -> Acetoacetyl-ACP + CO2 + CoA | cytosol | 2.3.1.180 | WP_046367086.1 or WP_046367089.1 or WP_046367493.1 or WP_046368694.1 or WP_046371589.1 | -
3-hydroxy-myristoyl-ACP synthesis | Dodecanoyl-ACP (n-C12:0ACP) + 2 H+ + Malonyl-[acyl-carrier protein] + NADPH -> (R)-3-Hydroxytetradecanoyl-[acyl-carrier protein] + Acyl carrier protein + CO2 + NADP+ | cytosol | - | (WP_046367493.1 and WP_046367852.1) or (WP_046367851.1 and WP_046367852.1) | -
Malonyl-ACP decarboxylase | H+ + Malonyl-[acyl-carrier protein] -> Acetyl-ACP + CO2 | cytosol | 4.1.1.87 | WP_046367089.1 or WP_046367493.1 or WP_046367851.1 or WP_046371589.1 | -
Acyl-CoA dehydrogenase (dodecanoyl-CoA) | Dodecanoyl-CoA (n-C12:0CoA) + FAD -> Trans-Dodec-2-enoyl-CoA + FADH2 | cytosol | 1.3.99.3 | WP_046370240.1 | -
3-hydroxyacyl-CoA dehydratase (3-hydroxydodecanoyl-CoA) | (S)-3-Hydroxydodecanoyl-CoA <-> Trans-Dodec-2-enoyl-CoA + H2O | cytosol | 4.2.1.74 | WP_046367482.1 | -
Acyl-CoA dehydrogenase (octadecanoyl-CoA) | FAD + Stearoyl-CoA (n-C18:0CoA) <-> FADH2 + Trans-Octadec-2-enoyl-CoA | cytosol | - | WP_046370240.1 | -
3-cis-2-trans-enoyl-CoA isomerase | Octadecenoyl-CoA (n-C18:1CoA) <-> Trans-Octadec-2-enoyl-CoA | cytosol | 5.3.3.8 | WP_046367482.1 | -
3-hydroxyacyl-CoA dehydratase (3-hydroxyoctadecanoyl-CoA) | (S)-3-Hydroxyoctadecanoyl-CoA <-> H2O + Trans-Octadec-2-enoyl-CoA | cytosol | 4.2.1.134 | WP_046367482.1 | -
3-hydroxyacyl-CoA dehydrogenase (3-oxododecanoyl-CoA) | 3-Oxododecanoyl-CoA + H+ + NADH <-> (S)-3-Hydroxydodecanoyl-CoA + NAD+ | cytosol | 1.1.1.35 | WP_046370937.1 or WP_046371560.1 | -
3-hydroxyacyl-CoA dehydrogenase (3-oxooctadecanoyl-CoA), peroxisomal | 3-Oxooctadecanoyl-CoA + H+ + NADH <-> (S)-3-Hydroxyoctadecanoyl-CoA + NAD+ | cytosol | 1.1.1.35 | WP_046371560.1 | -
CDP-Diacylglycerol pyrophostatase (Ecoli) | H2O + 0.02 CDPdiacylglycerol (E coli) -> CMP + 2 H+ + 0.02 Phosphatidate (E.coli) | cytosol | - | - | -
CDP-Diacylglycerol synthetase (Ecoli) | CTP + H+ + 0.02 Phosphatidate (E.coli) <-> Diphosphate + 0.02 CDPdiacylglycerol (E coli) | cytosol | - | WP_046368450.1 | -

Genes: WP_046367367.1, WP_046369735.1, WP_046370984.1, WP_046370240.1, WP_046367089.1, WP_046367493.1, WP_046367851.1, WP_046371589.1, WP_026751146.1, WP_046368694.1, WP_046367482.1, WP_046368450.1, WP_046368106.1, WP_046371560.1, WP_046370937.1, WP_046367086.1, WP_046367852.1, WP_046371584.1

Subsystem: Membrane Lipid Metabolism